AGORA2 Megasphaera micronuciformis F0359: Aminosugar metabolism
Organism: Megasphaera micronuciformis F0359
10 reactions and 9 genes.
Reactions are grouped by the subsystem they have in other AGORA2 strains.

1. N-Acetylglucosamine-6-Phosphate Deacetylase, EC 3.5.1.25
   N-acetyl-D-glucosamine 6-phosphate(2-) + H2O => Acetate + D-Glucosamine 6-phosphate  (cytoplasm)
   Genes: HMPREF9429_RS08705
   Rhea 22939; KEGG R02059; MetaNetX MNXR95528

2. Hexosaminidase, EC 3.2.1.52
   N,N-diacetylchitobiose + H2O <=> 2 N-acetyl-D-glucosamine  (cytoplasm)
   Genes: HMPREF9429_RS06535
   MetaNetX MNXR5635

3. Glutamine-Fructose-6-Phosphate Transaminase, EC 2.6.1.16
   D-Fructose 6-phosphate + L-glutamine => D-Glucosamine 6-phosphate + L-glutamate  (cytoplasm)
   Genes: HMPREF9429_RS04500
   MetaNetX MNXR100107

4. UDP-N-Acetylglucosamine Diphosphorylase, EC 2.7.7.23
   N-Acetyl-D-glucosamine 1-phosphate + H+ + UTP => Diphosphate + UDP-N-acetyl-alpha-D-glucosamine(2-)  (cytoplasm)
   Genes: HMPREF9429_RS02400 and HMPREF9429_RS02400
   MetaNetX MNXR105033

5. UDP-N-acetylglucosamine 2-epimerase, EC 5.1.3.14
   UDP-N-acetyl-alpha-D-glucosamine(2-) <=> UDP-N-acetyl-D-mannosamine  (cytoplasm)
   Genes: HMPREF9429_RS07205
   MetaNetX MNXR55976

6. beta-1,4-N-acetylmannosaminyltransferase, EC 2.4.1.187
   UDP-N-acetyl-D-mannosamine + Undecaprenyl diphospho N-acetyl-glucosamine <=> N-Acetyl-beta-D-mannosaminyl-1,4-N-acetyl-D- glucosaminyldiphosphoundecaprenol + H+ + UDP  (cytoplasm)
   Genes: HMPREF9429_RS02010
   MetaNetX MNXR71097

7. UDP-N-acetyl-D-glucosamine 2-epimerase (Hydrolysis), EC 3.2.1.183, 5.1.3.14, 5.1.3.7
   H2O + UDP-N-acetyl-alpha-D-glucosamine(2-) <=> N-acetyl-D-mannosamine + H+ + UDP  (cytoplasm)
   Genes: HMPREF9429_RS07205
   KEGG R00414; MetaNetX MNXR105025

8. UDP-N-Acetylglucosamine 4-Epimerase, EC 5.1.3.7
   UDP-N-acetyl-alpha-D-glucosamine(2-) <=> UDP-N-acetyl-D-galactosamine(2-)  (cytoplasm)
   Genes: HMPREF9429_RS07740
   MetaNetX MNXR55978

9. UDP-N-acetylglucosamine acyltransferase, EC 2.3.1.129
   (R)-3-Hydroxytetradecanoyl-[acyl-carrier protein] + UDP-N-acetyl-alpha-D-glucosamine(2-) <=> acyl carrier protein + UDP-3-O-(3-hydroxytetradecanoyl)-N-acetylglucosamine  (cytoplasm)
   Genes: HMPREF9429_RS01075
   MetaNetX MNXR38095

10. UDP-N-acetylglucosamine 1-carboxyvinyltransferase (EC 2.5.1.7)
   Phosphoenolpyruvate + UDP-N-acetyl-alpha-D-glucosamine(2-) <=> phosphate + UDP-N-acetyl-3-O-(1-carboxyvinyl)-D-glucosamine  (cytoplasm)
   Genes: HMPREF9429_RS04955
   MetaNetX MNXR55980

Genes: HMPREF9429_RS08705, HMPREF9429_RS06535, HMPREF9429_RS04500, HMPREF9429_RS02010, HMPREF9429_RS07205, HMPREF9429_RS07740, HMPREF9429_RS01075, HMPREF9429_RS04955, HMPREF9429_RS02400